One subsystem of EMBL GEMs Flavisolibacter ginsengisoli DSM 18119, a genome-scale metabolic model of Flavisolibacter ginsengisoli DSM 18119: 4 reactions and 2 genes.
The model file names no subsystems; reactions are grouped by the subsystem or pathway that their identifiers have in BiGG, VMH, KEGG or MetaCyc, so a group may be only a fragment of its pathway.

- Hydroxymethylglutaryl CoA -> Acetoacetate + Acetyl-CoA in the cytosol. Hydroxymethylglutaryl-CoA lyase (EC 4.1.3.4), encoded by WP_072834649.1.
- 2-C-methyl-D-erythritol 2,4-cyclodiphosphate + NADPH -> 1-hydroxy-2-methyl-2-(E)-butenyl 4-diphosphate + H2O + NADP+ in the cytosol. 2C-methyl-D-erythritol 2,4 cyclodiphosphate dehydratase, no gene assigned.
- H+ + 1-hydroxy-2-methyl-2-(E)-butenyl 4-diphosphate + NADPH -> Dimethylallyl diphosphate + H2O + NADP+ in the cytosol. 1-hydroxy-2-methyl-2-(E)-butenyl 4-diphosphate reductase (dmpp) (EC 1.17.1.2), encoded by WP_072835810.1.
- H+ + 1-hydroxy-2-methyl-2-(E)-butenyl 4-diphosphate + NADPH -> H2O + Isopentenyl diphosphate + NADP+ in the cytosol. 1-hydroxy-2-methyl-2-(E)-butenyl 4-diphosphate reductase (ipdp) (EC 1.17.1.2), encoded by WP_072835810.1.

Subsystem: Terpenoid backbone biosynthesis